MapMan bin: Solute transport > carrier-mediated transport > APC superfamily > AAAP family > solute transporter (AAAP)
Species: Capsicum annuum
Database: MapMan bin assignment (PLAZA 5.0)
Identifier: 24.2.3.4.7
Parent bin: Solute transport > carrier-mediated transport > APC superfamily > AAAP family

Genes assigned to this bin (14):
CAN.G497.43, CAN.G30.27, CAN.G93.46, CAN.G1744.3, CAN.G321.3, CAN.G407.26, CAN.G710.50, CAN.G737.2, CAN.G203.30, CAN.G171.1, CAN.G155.6, CAN.G324.14, CAN.G321.40, CAN.G416.3
